One subsystem of AGORA2 Klebsiella oxytoca ERR2221400, a genome-scale metabolic model of Klebsiella oxytoca ERR2221400, version 2.01: 22 reactions and 17 genes.
Reactions are grouped by the subsystem they have in other AGORA2 strains.

reaction | equation | compartment | EC | gene rule | PMID
oxidoreductase | 2-Octaprenyl-3-methyl-6-methoxy-1,4-benzoquinone + Nicotinamide adenine dinucleotide phosphate - reduced + O2 -> Water + Nicotinamide adenine dinucleotide phosphate + 2-Octaprenyl-3-methyl-5-hydroxy-6-methoxy-1,4-benzoquinone | cytoplasm | 1.14.13.- | ERR2221400.contigs.RAST.CDS.5218 | -
3-demethylubiquinone-9 3-o-methyltransferase | S-Adenosyl-L-methionine + 2-Octaprenyl-3-methyl-5-hydroxy-6-methoxy-1,4-benzoquinone <-> S-Adenosyl-L-homocysteine + Ubiquinone-8 | cytoplasm | 2.1.1.64 | ERR2221400.contigs.RAST.CDS.2863 | -
Chorismate pyruvate lyase | chorismate -> 4-hydroxybenzoate + Pyruvate | cytoplasm | 4.1.3.40 | ERR2221400.contigs.RAST.CDS.1349 | -
Hydroxybenzoate octaprenyltransferase | 4-hydroxybenzoate + all-trans-Octaprenyl diphosphate -> 3-Octaprenyl-4-hydroxybenzoate + Diphosphate | cytoplasm | 2.5.1.39 | ERR2221400.contigs.RAST.CDS.1348 | -
Octaprenyl-hydroxybenzoate decarboxylase | 3-Octaprenyl-4-hydroxybenzoate + proton -> 2-Octaprenylphenol + Carbon dioxide | cytoplasm | 4.1.1.- | ERR2221400.contigs.RAST.CDS.1998 or ERR2221400.contigs.RAST.CDS.1546 or ERR2221400.contigs.RAST.CDS.2944 or ERR2221400.contigs.RAST.CDS.1035 | -
R04987 | 2-Octaprenylphenol + proton + Nicotinamide adenine dinucleotide phosphate - reduced + O2 -> 2-Octaprenyl-6-hydroxyphenol + Water + Nicotinamide adenine dinucleotide phosphate | cytoplasm | 1.14.13.- | ERR2221400.contigs.RAST.CDS.1992 | -
2-octaprenyl-6-hydroxyphenol methylase | 2-Octaprenyl-6-hydroxyphenol + S-Adenosyl-L-methionine -> 2-Octaprenyl-6-methoxyphenol + S-Adenosyl-L-homocysteine + proton | cytoplasm | 2.1.1.222, 2.1.1.64 | ERR2221400.contigs.RAST.CDS.2863 | -
2-octaprenyl-6-methoxyphenol hydroxylase | 2-Octaprenyl-6-methoxyphenol + O2 -> 2-Octaprenyl-6-methoxy-1,4-benzoquinone + Water | cytoplasm | 1.14.13.- | ERR2221400.contigs.RAST.CDS.1059 | -
2-octaprenyl-6-methoxyphenol hydroxylase (anaerobic) | 2-Octaprenyl-6-methoxyphenol + 2 ATP + 3 Water + Nicotinamide adenine dinucleotide -> 2-Octaprenyl-6-methoxy-1,4-benzoquinol + 2 ADP + 3 proton + Nicotinamide adenine dinucleotide - reduced + 2 hydrogenphosphate | cytoplasm | 1.14.13.- | - | -
2-Octaprenyl-6-methoxy-benzoquinol methylase | 2-Octaprenyl-6-methoxy-1,4-benzoquinol + S-Adenosyl-L-methionine -> 2-Octaprenyl-3-methyl-6-methoxy- 1,4-benzoquinol + S-Adenosyl-L-homocysteine + proton | cytoplasm | 2.1.1.201 | - | -
2-Octaprenyl-3-methyl-6-methoxy-1,4-benzoquinol hydroxylase (anaerobic) | 2-Octaprenyl-3-methyl-6-methoxy- 1,4-benzoquinol + 2 ATP + 3 Water + Nicotinamide adenine dinucleotide -> 2-Octaprenyl-3-methyl-5-hydroxy-6-methoxy-1,4-benzoquinol + 2 ADP + 3 proton + Nicotinamide adenine dinucleotide - reduced + 2 hydrogenphosphate | cytoplasm | 1.14.13.- | - | -
3-Dimethylubiquinonol 3-methyltransferase | 2-Octaprenyl-3-methyl-5-hydroxy-6-methoxy-1,4-benzoquinol + S-Adenosyl-L-methionine -> S-Adenosyl-L-homocysteine + proton + Ubiquinol-8 | cytoplasm | 2.1.1.64 | - | -
2-Octaprenylphenol hydroxylase (anaerobic) | 2-Octaprenylphenol + 2 ATP + 3 Water + Nicotinamide adenine dinucleotide -> 2-Octaprenyl-6-hydroxyphenol + 2 ADP + 3 proton + Nicotinamide adenine dinucleotide - reduced + 2 hydrogenphosphate | cytoplasm | - | - | -
isochorismate synthase | chorismate <-> Isochorismate | cytoplasm | 5.4.99.6 | ERR2221400.contigs.RAST.CDS.2891 or ERR2221400.contigs.RAST.CDS.5137 or ERR2221400.contigs.RAST.CDS.2891 | -
2-succinyl-5-enolpyruvyl-6-hydroxy-3-cyclohexene-1-carboxylic-acid synthase | 2-Oxoglutarate + proton + Isochorismate -> 2-Succinyl-5-enolpyruvyl-6-hydroxy-3-cyclohexene-1-carboxylate + Carbon dioxide | cytoplasm | 2.2.1.9 | ERR2221400.contigs.RAST.CDS.2890 | -
2-succinyl-6-hydroxy-2,4-cyclohexadiene-1-carboxylate synthase | 2-Succinyl-5-enolpyruvyl-6-hydroxy-3-cyclohexene-1-carboxylate -> 2-Succinyl-6-hydroxy-2,4-cyclohexadiene-1-carboxylate + Pyruvate | cytoplasm | 4.2.99.20 | ERR2221400.contigs.RAST.CDS.2889 | -
O-succinylbenzoate-CoA synthase | 2-Succinyl-6-hydroxy-2,4-cyclohexadiene-1-carboxylate -> Water + o-Succinylbenzoate | cytoplasm | 4.2.1.- | ERR2221400.contigs.RAST.CDS.2887 | -
o-succinylbenzoate-CoA ligase | ATP + Coenzyme A + o-Succinylbenzoate -> AMP + Diphosphate + O-Succinylbenzoyl-CoA | cytoplasm | 6.2.1.26 | ERR2221400.contigs.RAST.CDS.2886 | -
1,4-dihydroxy-2-naphthoyl-CoA synthase | proton + O-Succinylbenzoyl-CoA -> 1,4-Dihydroxy-2-naphthoyl-CoA + Water | cytoplasm | - | ERR2221400.contigs.RAST.CDS.2888 | -
naphthoate synthase | O-Succinylbenzoyl-CoA -> Coenzyme A + 1,4-Dihydroxy-2-naphthoate | cytoplasm | 4.1.3.36 | ERR2221400.contigs.RAST.CDS.2888 | -
1,4-dihydroxy-2-naphthoate octaprenyltransferase | 1,4-Dihydroxy-2-naphthoate + proton + all-trans-Octaprenyl diphosphate -> 2-Demethylmenaquinol 8 + Carbon dioxide + Diphosphate | cytoplasm | 2.5.1.74 | - | -
S-adenosylmethione:2-demthylmenaquinole methyltransferase (menaquinone 8) | 2-Demethylmenaquinol 8 + S-Adenosyl-L-methionine -> S-Adenosyl-L-homocysteine + proton + Menaquinol 8 | cytoplasm | 2.1.1.163 | - | -

Genes: ERR2221400.contigs.RAST.CDS.5218, ERR2221400.contigs.RAST.CDS.1059, ERR2221400.contigs.RAST.CDS.1349, ERR2221400.contigs.RAST.CDS.2888, ERR2221400.contigs.RAST.CDS.2863, ERR2221400.contigs.RAST.CDS.1348, ERR2221400.contigs.RAST.CDS.2891, ERR2221400.contigs.RAST.CDS.5137, ERR2221400.contigs.RAST.CDS.1992, ERR2221400.contigs.RAST.CDS.1998, ERR2221400.contigs.RAST.CDS.1546, ERR2221400.contigs.RAST.CDS.2944, ERR2221400.contigs.RAST.CDS.1035, ERR2221400.contigs.RAST.CDS.2890, ERR2221400.contigs.RAST.CDS.2889, ERR2221400.contigs.RAST.CDS.2886, ERR2221400.contigs.RAST.CDS.2887

Subsystem: Ubiquinone and other terpenoid-quinone biosynthesis